Organism: Rattus norvegicus (translated from human by orthology)

Regulation collected from pathway and interaction resources:
- Binding partners, no direction known: Src [DOMINO, SPIKE; PMID 17474147]

Target: Ralgapb
Identifier: A0A0G2KA57